Lipoprotein biosynthesis (signal peptide cleavage) in Arenibacter echinorum

Class: Protein modification. Proteins placed by automatic annotation (unreviewed entries).

Other members. Genes: lspA (LV92_00980, A0A327RCM1)
